AGORA2 Yersinia pseudotuberculosis IP 31758: Aminobenzoate degradation
Organism: Yersinia pseudotuberculosis IP 31758
8 reactions and 9 genes.

1. 4-Aminobenzoate carboxy-lyase (4ABCL)
   4-Aminobenzoate + H+ ⇌ Aniline + CO2  (cytosol)
   Genes: YPSIP31758_RS15200

2. 2-Aminobenzoate carboxy-lyase (ABCL)
   anthranilate + H+ ⇌ Aniline + CO2  (cytosol)
   Genes: YPSIP31758_RS15200

3. 4 hydroxybenzoate carboxy lyase phenol forming (4HBZCL)
   4-hydroxybenzoate + H+ ⇌ CO2 + Phenol  (cytosol)
   Genes: YPSIP31758_RS19685

4. 4-Nitrophenyl phosphate phosphohydrolase (4NTPPH2), EC 3.1.3.1, 3.1.3.2, 3.1.3.41
   4-nitrophenyl phosphate(2-) + H2O → H+ + phosphate + 4-Hydroxynitrobenzene, p-Nitrophenol  (cytosol)
   Genes: (WP_002215467.1 or YPSIP31758_RS10530 or phoA [WP_002211024.1]) or yidA [WP_011193349.1]

5. ATP:anthranilate N-adenylyltransferase (AAT)
   anthranilate + ATP ⇌ N-Adenylylanthranilate + Diphosphate  (cytosol)
   Genes: YPSIP31758_RS06420

6. 4-aminobenzoate,NADPH:oxygen oxidoreductase (1-hydroxylating, decarboxylating) (ABZOOR)
   4-Aminobenzoate + 2 H+ + NADPH + O2 → 4-Aminophenol + CO2 + H2O + NADP+  (cytosol)
   Genes: YPSIP31758_RS13075

7. 4-aminobenzoate,NADH:oxygen oxidoreductase (1-hydroxylating, decarboxylating) (ABZOR)
   4-Aminobenzoate + 2 H+ + NADH + O2 → 4-Aminophenol + CO2 + H2O + NAD+  (cytosol)
   Genes: YPSIP31758_RS13075

8. Acylamide aminohydrolase (BZAMAH), EC 3.5.1.4
   Benzamide + H2O → benzoate + Ammonium  (cytosol)
   Genes: YPSIP31758_RS17270